L-cysteine biosynthesis in Ureibacillus terrenus

Class: Amino-acid biosynthesis. Proteins placed by automatic annotation (unreviewed entries).

Sub-pathway: L-cysteine from L-serine
Step 2 of 2: cysteine synthase (EC 2.5.1.47). Genes: cysK (FKZ59_12070, A0A540UYD6), cysK (FKZ59_05760, A0A540V329)
  O-acetyl-L-serine + hydrogen sulfide = L-cysteine + acetate [RHEA:14829]
